Phosphatidylinositol phosphate biosynthesis in Macaca mulatta

Class: Phospholipid metabolism. Proteins placed by automatic annotation (unreviewed entries).

Member: phosphatidylinositol-4,5-bisphosphate 3-kinase (EC 2.7.1.153); non-specific serine/threonine protein kinase (EC 2.7.11.1); phosphatidylinositol 3-kinase (EC 2.7.1.137); phosphatidylinositol-4-phosphate 3-kinase (EC 2.7.1.154). Genes: PIK3CG (F6W7C8)
  a 1,2-diacyl-sn-glycero-3-phospho-(1D-myo-inositol-4,5-bisphosphate) + ATP = a 1,2-diacyl-sn-glycero-3-phospho-(1D-myo-inositol-3,4,5-trisphosphate) + ADP + H(+) [RHEA:21292]
  L-seryl-[protein] + ATP = O-phospho-L-seryl-[protein] + ADP + H(+) [RHEA:17989]
  a 1,2-diacyl-sn-glycero-3-phospho-(1D-myo-inositol) + ATP = a 1,2-diacyl-sn-glycero-3-phospho-(1D-myo-inositol-3-phosphate) + ADP + H(+) [RHEA:12709]
  a 1,2-diacyl-sn-glycero-3-phospho-(1D-myo-inositol 4-phosphate) + ATP = a 1,2-diacyl-sn-glycero-3-phospho-(1D-myo-inositol-3,4-bisphosphate) + ADP + H(+) [RHEA:18373]
Member: phosphatidylinositol-4,5-bisphosphate 3-kinase (EC 2.7.1.153); non-specific serine/threonine protein kinase (EC 2.7.11.1); phosphatidylinositol 3-kinase (EC 2.7.1.137). Genes: PIK3CA (H9FVU5)
  a 1,2-diacyl-sn-glycero-3-phospho-(1D-myo-inositol-4,5-bisphosphate) + ATP = a 1,2-diacyl-sn-glycero-3-phospho-(1D-myo-inositol-3,4,5-trisphosphate) + ADP + H(+) [RHEA:21292]
  L-seryl-[protein] + ATP = O-phospho-L-seryl-[protein] + ADP + H(+) [RHEA:17989]
  a 1,2-diacyl-sn-glycero-3-phospho-(1D-myo-inositol) + ATP = a 1,2-diacyl-sn-glycero-3-phospho-(1D-myo-inositol-3-phosphate) + ADP + H(+) [RHEA:12709]
  1-octadecanoyl-2-(5Z,8Z,11Z,14Z)-eicosatetraenoyl-sn-glycero-3-phospho-1D-myo-inositol 4,5-bisphosphate + ATP = 1-octadecanoyl-2-(5Z,8Z,11Z,14Z-eicosatetraenoyl)-sn-glycero-3-phospho-(1D-myo-inositol 3,4,5-triphosphate) + ADP + H(+) [RHEA:43396]
  1,2-dioctanoyl-sn-glycero-3-phospho-(1D-myo-inositol-4,5-bisphosphate) + ATP = 1,2-dioctanoyl-sn-glycero-3-phospho-(1D-myo-inositol-3,4,5-trisphosphate) + ADP + H(+) [RHEA:55632]
Member: phosphatidylinositol-4,5-bisphosphate 3-kinase (EC 2.7.1.153); non-specific serine/threonine protein kinase (EC 2.7.11.1). Genes: PIK3CB (F7F3S0)
  a 1,2-diacyl-sn-glycero-3-phospho-(1D-myo-inositol-4,5-bisphosphate) + ATP = a 1,2-diacyl-sn-glycero-3-phospho-(1D-myo-inositol-3,4,5-trisphosphate) + ADP + H(+) [RHEA:21292]
  L-seryl-[protein] + ATP = O-phospho-L-seryl-[protein] + ADP + H(+) [RHEA:17989]
  1-octadecanoyl-2-(5Z,8Z,11Z,14Z)-eicosatetraenoyl-sn-glycero-3-phospho-1D-myo-inositol 4,5-bisphosphate + ATP = 1-octadecanoyl-2-(5Z,8Z,11Z,14Z-eicosatetraenoyl)-sn-glycero-3-phospho-(1D-myo-inositol 3,4,5-triphosphate) + ADP + H(+) [RHEA:43396]
Member: phosphatidylinositol-4,5-bisphosphate 3-kinase (EC 2.7.1.153). Genes: PIK3CB (A0A5F7ZR11), PIK3CD (A0A5F8AQY8)
  a 1,2-diacyl-sn-glycero-3-phospho-(1D-myo-inositol-4,5-bisphosphate) + ATP = a 1,2-diacyl-sn-glycero-3-phospho-(1D-myo-inositol-3,4,5-trisphosphate) + ADP + H(+) [RHEA:21292]
  1-octadecanoyl-2-(5Z,8Z,11Z,14Z)-eicosatetraenoyl-sn-glycero-3-phospho-1D-myo-inositol 4,5-bisphosphate + ATP = 1-octadecanoyl-2-(5Z,8Z,11Z,14Z-eicosatetraenoyl)-sn-glycero-3-phospho-(1D-myo-inositol 3,4,5-triphosphate) + ADP + H(+) [RHEA:43396]
Member: phosphatidylinositol-4,5-bisphosphate 3-kinase (EC 2.7.1.153); phosphatidylinositol 3-kinase (EC 2.7.1.137). Genes: PIK3CD (H9ZA48)
  a 1,2-diacyl-sn-glycero-3-phospho-(1D-myo-inositol-4,5-bisphosphate) + ATP = a 1,2-diacyl-sn-glycero-3-phospho-(1D-myo-inositol-3,4,5-trisphosphate) + ADP + H(+) [RHEA:21292]
  1-octadecanoyl-2-(5Z,8Z,11Z,14Z)-eicosatetraenoyl-sn-glycero-3-phospho-1D-myo-inositol 4,5-bisphosphate + ATP = 1-octadecanoyl-2-(5Z,8Z,11Z,14Z-eicosatetraenoyl)-sn-glycero-3-phospho-(1D-myo-inositol 3,4,5-triphosphate) + ADP + H(+) [RHEA:43396]
  a 1,2-diacyl-sn-glycero-3-phospho-(1D-myo-inositol) + ATP = a 1,2-diacyl-sn-glycero-3-phospho-(1D-myo-inositol-3-phosphate) + ADP + H(+) [RHEA:12709]
Other members. Genes: PIK3CG (H9ZA50), PIK3CA (A0ACM8QWF1), PIK3CD (A0ACM8R0U8)
